# Araha.16901s0006 targets

Organism: Arabidopsis halleri
Source: PlantRegMap
Method: promoter scan with the factor's binding motif, no further support

Genes with the motif in their promoter (250):
Araha.40600s0003, Araha.42842s0002, Araha.3212s0006, Araha.2597s0001, Araha.7109s0001, Araha.33728s0004, Araha.6163s0001, Araha.3499s0003, Araha.8686s0002, Araha.1589s0002, Araha.28272s0006, Araha.1853s0002, Araha.11377s0002, Araha.3105s0024, Araha.6282s0002, Araha.6213s0001, Araha.1373s0011, Araha.15034s0001, Araha.8534s0001, Araha.0764s0008, Araha.3287s0018, Araha.31350s0003, Araha.25042s0001, Araha.27348s0004, Araha.4538s0018,
Araha.0323s0002, Araha.23688s0002, Araha.24841s0004, Araha.0299s0003, Araha.5092s0009, Araha.12632s0001, Araha.25827s0003, Araha.13904s0001, Araha.5910s0001, Araha.4765s0014, Araha.5421s0010, Araha.1610s0009, Araha.10616s0003, Araha.24952s0002, Araha.2965s0003, Araha.2310s0020, Araha.0676s0001, Araha.20058s0003, Araha.30944s0001, Araha.18545s0007, Araha.0408s0004, Araha.10766s0008, Araha.0879s0002, Araha.2722s0010, Araha.12798s0019,
Araha.18507s0001, Araha.52471s0002, Araha.61868s0001, Araha.12133s0007, Araha.2148s0003, Araha.18842s0010, Araha.5814s0002, Araha.22723s0001, Araha.3974s0002, Araha.5421s0006, Araha.34079s0001, Araha.28134s0003, Araha.10976s0003, Araha.11756s0445, Araha.8625s0010, Araha.1893s0002, Araha.25089s0009, Araha.5078s0002, Araha.0214s0003, Araha.9637s0002, Araha.38043s0002, Araha.5318s0011, Araha.11756s0310, Araha.7068s0001, Araha.3403s0010,
Araha.46737s0001, Araha.12210s0009, Araha.0395s0009, Araha.6793s0002, Araha.3105s0001, Araha.6793s0003, Araha.25334s0003, Araha.1787s0004, Araha.4802s0004, Araha.7955s0013, Araha.13184s0011, Araha.55613s0001, Araha.9569s0005, Araha.27959s0002, Araha.2596s0001, Araha.11325s0007, Araha.9006s0003, Araha.30488s0001, Araha.8186s0001, Araha.2699s0017, Araha.7679s0001, Araha.4507s0002, Araha.3845s0010, Araha.56520s0001, Araha.0281s0007,
Araha.2212s0003, Araha.35014s0001, Araha.57029s0002, Araha.25593s0001, Araha.11664s0007, Araha.24912s0001, Araha.10862s0006, Araha.5499s0001, Araha.3539s0021, Araha.7402s0001, Araha.15426s0002, Araha.36284s0001, Araha.5101s0011, Araha.25567s0004, Araha.5777s0007, Araha.1928s0001, Araha.5821s0008, Araha.24635s0014, Araha.0792s0006, Araha.1644s0005, Araha.14812s0001, Araha.13516s0009, Araha.22753s0002, Araha.4429s0005, Araha.18993s0003,
Araha.19926s0004, Araha.33366s0005, Araha.12284s0002, Araha.30457s0001, Araha.43003s0004, Araha.4820s0004, Araha.37983s0002, Araha.7166s0006, Araha.2504s0015, Araha.25051s0001, Araha.34789s0003, Araha.9103s0001, Araha.10656s0012, Araha.24955s0001, Araha.3362s0010, Araha.30488s0002, Araha.0525s0001, Araha.37613s0001, Araha.3093s0025, Araha.3696s0020, Araha.50900s0001, Araha.17718s0001, Araha.0661s0013, Araha.18459s0022, Araha.6115s0002,
Araha.15483s0003, Araha.1545s0001, Araha.9875s0002, Araha.8056s0003, Araha.2773s0008, Araha.3199s0012, Araha.1610s0010, Araha.11630s0013, Araha.71653s0002, Araha.8056s0002, Araha.18276s0002, Araha.11756s0276, Araha.15624s0001, Araha.28134s0004, Araha.22749s0002, Araha.2232s0006, Araha.0971s0006, Araha.31503s0002, Araha.0971s0007, Araha.4507s0003, Araha.33728s0003, Araha.27592s0004, Araha.13455s0001, Araha.2506s0001, Araha.13048s0006,
Araha.1614s0003, Araha.11104s0001, Araha.0170s0001, Araha.3134s0012, Araha.57029s0003, Araha.8686s0003, Araha.12093s0003, Araha.4197s0022, Araha.3403s0011, Araha.2167s0007, Araha.23250s0004, Araha.43567s0002, Araha.13779s0001, Araha.2296s0009, Araha.28070s0005, Araha.2816s0005, Araha.1240s0002, Araha.11658s0006, Araha.10584s0003, Araha.2867s0002, Araha.30177s0015, Araha.0064s0001, Araha.17452s0007, Araha.0602s0031, Araha.1482s0005,
Araha.11551s0005, Araha.59752s0001, Araha.22749s0003, Araha.25327s0005, Araha.28346s0001, Araha.23593s0001, Araha.10204s0001, Araha.49507s0002, Araha.2782s0005, Araha.4955s0002, Araha.2687s0006, Araha.5148s0001, Araha.23810s0008, Araha.6310s0008, Araha.4353s0005, Araha.33222s0002, Araha.2471s0018, Araha.25874s0001, Araha.12072s0003, Araha.0118s0001, Araha.14819s0003, Araha.3806s0005, Araha.49879s0018, Araha.5271s0005, Araha.6729s0008,
Araha.10230s0006, Araha.2866s0004, Araha.0391s0017, Araha.7834s0015, Araha.33222s0003, Araha.10294s0011, Araha.31673s0012, Araha.3802s0005, Araha.2296s0013, Araha.3974s0006, Araha.18894s0003, Araha.14898s0003, Araha.5148s0002, Araha.6538s0012, Araha.23419s0001, Araha.12291s0006, Araha.55234s0004, Araha.1435s0013, Araha.0395s0008, Araha.14813s0016, Araha.3727s0002, Araha.27417s0001, Araha.43218s0001, Araha.39595s0003, Araha.7962s0004
